A KEGG organism pathway
Organism: Ligilactobacillus murinus (Prokaryotes > Bacteria > Bacilli > Ligilactobacillus)
Derived from the reference map by orthology, which does not show that the pathway is active here.
Only part of this genome's gene assignments is listed here.

Reactions
  2-Succinylbenzoate => 2-Succinylbenzoyl-CoA. ATP + 2-Succinylbenzoate + CoA <=> AMP + Diphosphate + 2-Succinylbenzoyl-CoA (R04030, EC 6.2.1.26). Catalysed by o-succinylbenzoate---CoA ligase: menE (CPS94_10450).
  2-Succinylbenzoyl-CoA <=> 1,4-Dihydroxy-2-naphthoyl-CoA. 2-Succinylbenzoyl-CoA <=> 1,4-Dihydroxy-2-naphthoyl-CoA + H2O (R07263, EC 4.1.3.36). Catalysed by naphthoate synthase: CPS94_10455.
  1,4-Dihydroxy-2-naphthoyl-CoA => 1,4-Dihydroxy-2-naphthoate. 1,4-Dihydroxy-2-naphthoyl-CoA + H2O <=> 1,4-Dihydroxy-2-naphthoate + CoA (R07262, EC 3.1.2.28). Catalysed by 1,4-dihydroxy-2-naphthoyl-CoA hydrolase: CPS94_10460.
  1,4-Dihydroxy-2-naphthoate + all-trans-Polyprenyl diphosphate => Demethylmenaquinol. all-trans-Polyprenyl diphosphate + 1,4-Dihydroxy-2-naphthoate <=> Demethylmenaquinol + Diphosphate + CO2 (R10757, EC 2.5.1.74). Catalysed by 1,4-dihydroxy-2-naphthoate polyprenyltransferase: CPS94_00465, CPS94_10670.

This pathway is Ubiquinone and other terpenoid-quinone biosynthesis - Ligilactobacillus murinus.
KEGG pathway lmur00130
Class: Metabolism > Metabolism of cofactors and vitamins

Ubiquinone (UQ), also called coenzyme Q, and plastoquinone (PQ) are electron carriers in oxidative phosphorylation and photosynthesis, respectively. The quinoid nucleus of ubiquinone is derived from the shikimate pathway; 4-hydroxybenzoate is directly formed from chorismate in bacteria, while it can be formed from either chorismate or tyrosine in yeast. The following biosynthesis of terpenoid moiety involves reactions of prenylation, decarboxylation, and three hydroxylations alternating with three methylations. The order of these reactions are somewhat different between bacteria and yeast. Phylloquinone (vitamin K1), menaquinone (vitamin K2), and tocopherol (vitamin E) are fat-soluble vitamins. Phylloquinone is a compound present in all photosynthetic plants serving as a cofactor for photosystem I-mediated electron transport. Menaquinone is an obligatory component of the electron-transfer pathway in bacteria.
